Cholesterol biosynthesis in Chroicocephalus maculipennis

Class: Steroid biosynthesis. Proteins placed by automatic annotation (unreviewed entries).

Member: diphosphomevalonate decarboxylase (EC 4.1.1.33). Genes: Mvd (CHRMAC_R03378, A0A7K5NW04)
  (R)-5-diphosphomevalonate + ATP = isopentenyl diphosphate + ADP + CO2 + phosphate [RHEA:23732]
Member: 7-dehydrocholesterol reductase (EC 1.3.1.21). Genes: Dhcr7 (CHRMAC_R12870, A0A7K5NRB9)
  cholesterol + NADP(+) = 7-dehydrocholesterol + NADPH + H(+) [RHEA:23984]
  7-dehydrodesmosterol + NADPH + H(+) = desmosterol + NADP(+) [RHEA:46740]
Member: Delta(14)-sterol reductase (EC 1.3.1.70). Genes: Lbr (CHRMAC_R13286, A0A7K5N6K2)
  4,4-dimethyl-8,14-cholestadien-3beta-ol + NADPH + H(+) = 4,4-dimethyl-5alpha-cholest-8-en-3beta-ol + NADP(+) [RHEA:46812]
  5alpha-cholest-8,14-dien-3beta-ol + NADPH + H(+) = 5alpha-cholest-8-en-3beta-ol + NADP(+) [RHEA:46456]
  4,4-dimethyl-5alpha-cholesta-8,24-dien-3beta-ol + NADP(+) = 4,4-dimethyl-5alpha-cholesta-8,14,24-trien-3beta-ol + NADPH + H(+) [RHEA:18561]
